A KEGG organism pathway
Organism: Aquidulcibacter paucihalophilus (Prokaryotes > Bacteria > Alphaproteobacteria > Aquidulcibacter)
The steps and any description are KEGG's general ones. This genome's genes are matched to them by orthology.

Reaction sequence 1:
1) Pyruvate + Thiamin diphosphate => 2-(alpha-Hydroxyethyl)thiamine diphosphate. Pyruvate + Thiamin diphosphate <=> 2-(alpha-Hydroxyethyl)thiamine diphosphate + CO2 (R00014, EC 1.2.4.1). Catalysed by pyruvate dehydrogenase E1 component subunit alpha: pdhA (KB221_09440); pyruvate dehydrogenase E1 component subunit beta: pdhA (KB221_08400), KB221_09435.
2) 2-(alpha-Hydroxyethyl)thiamine diphosphate + Enzyme N6-(lipoyl)lysine <=> [Dihydrolipoyllysine-residue acetyltransferase] S-acetyldihydrolipoyllysine + Thiamin diphosphate (R03270, EC 1.2.4.1). Catalysed by pyruvate dehydrogenase E1 component subunit alpha: pdhA; pyruvate dehydrogenase E1 component subunit beta: pdhA, KB221_09435.
3) [Dihydrolipoyllysine-residue acetyltransferase] S-acetyldihydrolipoyllysine <=> Acetyl-CoA + Enzyme N6-(dihydrolipoyl)lysine. Acetyl-CoA + Enzyme N6-(dihydrolipoyl)lysine <=> CoA + [Dihydrolipoyllysine-residue acetyltransferase] S-acetyldihydrolipoyllysine (R02569, EC 2.3.1.12). Catalysed by pyruvate dehydrogenase E2 component (dihydrolipoyllysine-residue acetyltransferase): KB221_08405, KB221_09425.
- Alternative to steps 1-3: Pyruvate => Acetyl-CoA. Pyruvate + CoA + NAD+ <=> Acetyl-CoA + CO2 + NADH + H+ (R00209, EC 1.2.1.104). Catalysed by pyruvate dehydrogenase E1 component subunit alpha: pdhA; pyruvate dehydrogenase E1 component subunit beta: pdhA, KB221_09435; dihydrolipoyl dehydrogenase: lpdA (KB221_02035), lpdA (KB221_03025), lpdA (KB221_09415); pyruvate dehydrogenase E2 component (dihydrolipoyllysine-residue acetyltransferase): KB221_08405, KB221_09425.
4) Enzyme N6-(dihydrolipoyl)lysine <=> Enzyme N6-(lipoyl)lysine. Enzyme N6-(dihydrolipoyl)lysine + NAD+ <=> Enzyme N6-(lipoyl)lysine + NADH + H+ (R07618, EC 1.8.1.4). Catalysed by dihydrolipoyl dehydrogenase: lpdA.

Reaction sequence 2:
1) (S)-Malate <=> Pyruvate + CO2. (S)-Malate + NADP+ <=> Pyruvate + CO2 + NADPH + H+ (R00216, EC 1.1.1.40). Catalysed by malate dehydrogenase (oxaloacetate-decarboxylating)(NADP+): KB221_01815.
2) Pyruvate <=> Phosphoenolpyruvate. ATP + Pyruvate + Orthophosphate <=> AMP + Phosphoenolpyruvate + Diphosphate (R00206, EC 2.7.9.1). Catalysed by pyruvate, orthophosphate dikinase: ppdK (KB221_12435).

Further reactions:
- Oxaloacetate <=> (S)-Malate. (S)-Malate + NAD+ <=> Oxaloacetate + NADH + H+ (R00342, EC 1.1.1.37). Catalysed by malate dehydrogenase: mdh (KB221_00700).
- Pyruvate <=> Phosphoenolpyruvate. ATP + Pyruvate + H2O <=> AMP + Phosphoenolpyruvate + Orthophosphate (R00199, EC 2.7.9.2). Catalysed by pyruvate, water dikinase: ppsA (KB221_08455).
- Phosphoenolpyruvate => Pyruvate. ATP + Pyruvate <=> ADP + Phosphoenolpyruvate (R00200, EC 2.7.1.40). Catalysed by pyruvate kinase: pyk (KB221_05385).
- Acetate <=> Acetyl adenylate. ATP + Acetate <=> Diphosphate + Acetyl adenylate (R00316, EC 6.2.1.1). Catalysed by acetyl-CoA synthetase: acs (KB221_03555), acsA (KB221_08395).
- Acetyl adenylate <=> Acetyl-CoA. Acetyl adenylate + CoA <=> AMP + Acetyl-CoA (R00236, EC 6.2.1.1). Catalysed by acetyl-CoA synthetase: acs, acsA.
- Acetyl-CoA => Acetoacetyl-CoA. 2 Acetyl-CoA <=> CoA + Acetoacetyl-CoA (R00238, EC 2.3.1.9). Catalysed by acetyl-CoA C-acetyltransferase: KB221_03105, KB221_12255, KB221_14635.
- Acetyl-CoA => (S)-Malate. (S)-Malate + CoA <=> Acetyl-CoA + H2O + Glyoxylate (R00472, EC 2.3.3.9). Catalysed by malate synthase: KB221_03930.
- Acetyl-CoA => Malonyl-CoA. ATP + Acetyl-CoA + HCO3- <=> ADP + Orthophosphate + Malonyl-CoA (R00742, EC 6.4.1.2). Catalysed by acetyl-CoA carboxylase, biotin carboxylase subunit: accC (KB221_09075); acetyl-CoA carboxylase carboxyl transferase subunit alpha: KB221_09850; acetyl-CoA carboxylase carboxyl transferase subunit beta: KB221_01500; acetyl-CoA carboxylase biotin carboxyl carrier protein: accB (KB221_09070).
- (R)-Lactate => Pyruvate. (R)-Lactate + 2 Ferricytochrome c <=> Pyruvate + 2 Ferrocytochrome c + 2 H+ (R00197, EC 1.1.2.4). Catalysed by D-lactate dehydrogenase (cytochrome): KB221_11480.
- Phosphoenolpyruvate => Pyruvate. Nucleoside triphosphate + Pyruvate <=> NDP + Phosphoenolpyruvate (R02320, EC 2.7.1.40). Catalysed by pyruvate kinase: pyk.
- Oxaloacetate <=> Phosphoenolpyruvate. GTP + Oxaloacetate <=> GDP + Phosphoenolpyruvate + CO2 (R00431, EC 4.1.1.32). Catalysed by phosphoenolpyruvate carboxykinase (GTP): KB221_10760.
- Oxaloacetate <=> Phosphoenolpyruvate. ITP + Oxaloacetate <=> IDP + Phosphoenolpyruvate + CO2 (R00726, EC 4.1.1.32). Catalysed by phosphoenolpyruvate carboxykinase (GTP): KB221_10760.
- (S)-Malate <=> Fumarate. (S)-Malate <=> Fumarate + H2O (R01082, EC 4.2.1.2). Catalysed by fumarate hydratase, class II: fumC (KB221_08095).
- Ethanol <=> Acetaldehyde. Ethanol + NADP+ <=> Acetaldehyde + NADPH + H+ (R00746, EC 1.1.1.2). Catalysed by alcohol dehydrogenase (NADP+): KB221_14080.
- Ethanol <=> Acetaldehyde. Ethanol + NAD+ <=> Acetaldehyde + NADH + H+ (R00754, EC 1.1.1.1). Catalysed by S-(hydroxymethyl)glutathione dehydrogenase / alcohol dehydrogenase: KB221_04295; alcohol dehydrogenase, propanol-preferring: KB221_08440.
- (R)-S-Lactoylglutathione => (R)-Lactate. (R)-S-Lactoylglutathione + H2O <=> Glutathione + (R)-Lactate (R01736, EC 3.1.2.6). Catalysed by hydroxyacylglutathione hydrolase: KB221_05915, gloB (KB221_14095).
- (R)-S-Lactoylglutathione <=> Methylglyoxal. (R)-S-Lactoylglutathione <=> Glutathione + Methylglyoxal (R02530, EC 4.4.1.5). Catalysed by lactoylglutathione lyase: KB221_00085.

Other genes on the map:
- KB221_04290: alpha-hydroxy acid oxidase [K29125; EC 1.1.5.15]
- KB221_11500: alpha-hydroxy acid oxidase [K29125; EC 1.1.5.15]

The pathway described above: Pyruvate metabolism - Aquidulcibacter paucihalophilus
KEGG pathway apah00620
Class: Metabolism > Carbohydrate metabolism

Modules complete in this genome:
- Pyruvate oxidation, pyruvate => acetyl-CoA (M00307)
- CAM (Crassulacean acid metabolism), light (M00169)
